Organism: Ferrimonas sediminum. Proteins placed by automatic annotation (unreviewed entries).

Member: diacylglycerol O-acyltransferase (EC 2.3.1.20). Genes: SAMN04488540_10839 (A0A1G8TP01), SAMN04488540_11272 (A0A1G8W272), SAMN04488540_11646 (A0A1G8XYV8)
  an acyl-CoA + a 1,2-diacyl-sn-glycerol = a triacyl-sn-glycerol + CoA [RHEA:10868]

Pathway: triacylglycerol biosynthesis (glycerolipid metabolism) in Ferrimonas sediminum.
